# Benzoate degradation - Komagataeibacter saccharivorans
KEGG pathway ksc00362
Organism: Komagataeibacter saccharivorans (Prokaryotes > Bacteria > Alphaproteobacteria > Komagataeibacter)
Derived from the reference map by orthology, which does not show that the pathway is active here.
Class: Metabolism > Xenobiotics biodegradation and metabolism

[Reactions]
- 2-Hydroxy-2,4-pentadienoate => 4-Hydroxy-2-oxopentanoate. 2-Hydroxy-2,4-pentadienoate + H2O <=> 4-Hydroxy-2-oxopentanoate (R02601, EC 4.2.1.80). Catalysed by 2-keto-4-pentenoate hydratase: mhpD_1 (CD178_01494).
- 2-Hydroxymuconate semialdehyde => 2-Hydroxymuconate. 2-Hydroxymuconate semialdehyde + NAD+ + H2O <=> 2-Hydroxymuconate + NADH + H+ (R02762, EC 1.2.1.85). Catalysed by aminomuconate-semialdehyde/2-hydroxymuconate-6-semialdehyde dehydrogenase: amnC (CD178_01493).
- gamma-Oxalocrotonate => 2-Hydroxy-2,4-pentadienoate. gamma-Oxalocrotonate <=> 2-Hydroxy-2,4-pentadienoate + CO2 (R02602, EC 4.1.1.77). Catalysed by 2-oxo-3-hexenedioate decarboxylase: amnE (CD178_01495).
